Polypeptide chain elongation in Aureimonas flava

Class: Protein biosynthesis. Proteins placed by automatic annotation (unreviewed entries).

Other members. Genes: efp (D3218_12355, A0A3A1WHK0)
